phospholipid desaturation

Organism: Phaseolus vulgaris
Source: CommonbeanCyc enzyme list, placed on PMN pathways by enzyme name (computationally predicted pathway/genome database)

Reactions in order:
1. 1-oleoyl-2-oleoyl-phosphatidylcholine + dioxygen + 2 ferrocytochrome b5 + 2 H+ => 1-linoleoyl-2-oleoyl-phosphatidylcholine + 2 H2O + 2 ferricytochrome b5 (EC 1.14.19.22; RXN-8320)
   no enzyme is linked to this step in the database
2. 1-linoleoyl-2-oleoyl-phosphatidylcholine + dioxygen + 2 ferrocytochrome b5 + 2 H+ => 1-α-linolenoyl-2-oleoyl-phosphatidylcholine + 2 H2O + 2 ferricytochrome b5 (EC 1.14.19.25; RXN-8321)
   no enzyme is linked to this step in the database
3. 1-α-linolenoyl-2-oleoyl-phosphatidylcholine + dioxygen + 2 ferrocytochrome b5 + 2 H+ => 1-α-linolenoyl-2-linoleoyl-phosphatidylcholine + 2 H2O + 2 ferricytochrome b5 (EC 1.14.19.22; RXN-8330)
   no enzyme is linked to this step in the database
4. 1-oleoyl-2-oleoyl-phosphatidylcholine + dioxygen + 2 ferrocytochrome b5 + 2 H+ => 1-oleoyl-2-linoleoyl-phosphatidylcholine + 2 H2O + 2 ferricytochrome b5 (EC 1.14.19.22; RXN-8327)
   no enzyme is linked to this step in the database
5. 1-oleoyl-2-linoleoyl-phosphatidylcholine + dioxygen + 2 ferrocytochrome b5 + 2 H+ => 1-linoleoyl-2-linoleoyl-phosphatidylcholine + 2 H2O + 2 ferricytochrome b5 (EC 1.14.19.22; RXN-8322)
   no enzyme is linked to this step in the database
6. 1-linoleoyl-2-linoleoyl-phosphatidylcholine + dioxygen + 2 ferrocytochrome b5 + 2 H+ => 1-α-linolenoyl-2-linoleoyl-phosphatidylcholine + 2 H2O + 2 ferricytochrome b5 (EC 1.14.19.25; RXN-8323)
   no enzyme is linked to this step in the database
7. 1-α-linolenoyl-2-linoleoyl-phosphatidylcholine + dioxygen + 2 ferrocytochrome b5 + 2 H+ => 1-α-linolenoyl-2-α-linolenoyl-phosphatidylcholine + 2 H2O + 2 ferricytochrome b5 (EC 1.14.19.25; RXN-8331)
   no enzyme is linked to this step in the database
   follows step 3
8. 1-oleoyl-2-linoleoyl-phosphatidylcholine + dioxygen + 2 ferrocytochrome b5 + 2 H+ => 1-oleoyl-2-α-linolenoyl-phosphatidylcholine + 2 H2O + 2 ferricytochrome b5 (EC 1.14.19.25; RXN-8326)
   no enzyme is linked to this step in the database
   follows step 4
9. 1-oleoyl-2-α-linolenoyl-phosphatidylcholine + dioxygen + 2 ferrocytochrome b5 + 2 H+ => 1-linoleoyl-2-α-linolenoyl-phosphatidylcholine + 2 H2O + 2 ferricytochrome b5 (EC 1.14.19.22; RXN-8324)
   no enzyme is linked to this step in the database
10. 1-linoleoyl-2-oleoyl-phosphatidylcholine + dioxygen + 2 ferrocytochrome b5 + 2 H+ => 1-linoleoyl-2-linoleoyl-phosphatidylcholine + 2 H2O + 2 ferricytochrome b5 (EC 1.14.19.22; RXN-8328)
   no enzyme is linked to this step in the database
   follows step 1
11. 1-linoleoyl-2-linoleoyl-phosphatidylcholine + dioxygen + 2 ferrocytochrome b5 + 2 H+ => 1-linoleoyl-2-α-linolenoyl-phosphatidylcholine + 2 H2O + 2 ferricytochrome b5 (EC 1.14.19.25; RXN-8329)
   no enzyme is linked to this step in the database
   follows step 5
12. 1-linoleoyl-2-α-linolenoyl-phosphatidylcholine + dioxygen + 2 ferrocytochrome b5 + 2 H+ => 1-α-linolenoyl-2-α-linolenoyl-phosphatidylcholine + 2 H2O + 2 ferricytochrome b5 (EC 1.14.19.25; RXN-8325)
   no enzyme is linked to this step in the database
   follows step 9
13. 1-oleoyl-2-palmitoyl-phosphatidylglycerol + dioxygen + 2 reduced ferredoxin [iron-sulfur] cluster + 2 H+ => 1-linoleoyl-2-palmitoyl-phosphatidylglycerol + 2 H2O + 2 oxidized ferredoxin [iron-sulfur] cluster (EC 1.14.19.23; RXN-8316)
   enzyme: 1-18:1-2-16:0-phosphatidylglycerol desaturase, encoded by Phvul.006G040800
14. 1-linoleoyl-2-palmitoyl-phosphatidylglycerol + dioxygen + 2 reduced ferredoxin [iron-sulfur] cluster + 2 H+ => 1-α-linolenoyl-2-palmitoyl-phosphatidylglycerol + 2 H2O + 2 oxidized ferredoxin [iron-sulfur] cluster (EC 1.14.19.35; RXN-8317)
   enzyme: 1-18:2-2-16:0-phosphatidylglycerol desaturase, encoded by Phvul.006G040800
15. 1-α-linolenoyl-2-palmitoyl-phosphatidylglycerol + dioxygen + 2 reduced ferredoxin [iron-sulfur] cluster + 2 H+ => 1-α-linolenoyl-2-(3E)-hexadecenoyl-phosphatidylglycerol + 2 H2O + 2 oxidized ferredoxin [iron-sulfur] cluster (EC 1.14.19.43; RXN-8319)
   enzyme: 1-18:3-2-16:0-phosphatidylglycerol desaturase, encoded by Phvul.006G040800
16. 1-oleoyl-2-palmitoyl-phosphatidylglycerol + dioxygen + 2 reduced ferredoxin [iron-sulfur] cluster + 2 H+ => 1-oleoyl-2-(3E)-hexadecenoyl-phosphatidylglycerol + 2 H2O + 2 oxidized ferredoxin [iron-sulfur] cluster (EC 1.14.19.43; RXN-1725)
   enzyme: 1-18:1-2-16:0-phosphatidylglycerol desaturase, encoded by Phvul.006G040800
17. 1-oleoyl-2-(3E)-hexadecenoyl-phosphatidylglycerol + dioxygen + 2 reduced ferredoxin [iron-sulfur] cluster + 2 H+ => 1-linoleoyl-2-(3E)-hexadecenoyl-phosphatidylglycerol + 2 H2O + 2 oxidized ferredoxin [iron-sulfur] cluster (EC 1.14.19.23; RXN-1726)
   no enzyme is linked to this step in the database
18. 1-linoleoyl-2-palmitoyl-phosphatidylglycerol + dioxygen + 2 reduced ferredoxin [iron-sulfur] cluster + 2 H+ => 1-linoleoyl-2-(3E)-hexadecenoyl-phosphatidylglycerol + 2 H2O + 2 oxidized ferredoxin [iron-sulfur] cluster (EC 1.14.19.43; RXN-8318)
   enzyme: 1-18:2-2-16:0-phosphatidylglycerol desaturase, encoded by Phvul.006G040800
   follows step 13
19. 1-linoleoyl-2-(3E)-hexadecenoyl-phosphatidylglycerol + dioxygen + 2 reduced ferredoxin [iron-sulfur] cluster + 2 H+ => 1-α-linolenoyl-2-(3E)-hexadecenoyl-phosphatidylglycerol + 2 H2O + 2 oxidized ferredoxin [iron-sulfur] cluster (EC 1.14.19.35; RXN-1727)
   no enzyme is linked to this step in the database
   follows step 17
20. 1-palmitoyl-2-oleoyl-phosphatidylcholine + dioxygen + 2 ferrocytochrome b5 + 2 H+ => 1-palmitoyl-2-linoleoyl-phosphatidylcholine + 2 H2O + 2 ferricytochrome b5 (EC 1.14.19.22; RXN-8360)
   no enzyme is linked to this step in the database
21. 1-palmitoyl-2-linoleoyl-phosphatidylcholine + dioxygen + 2 ferrocytochrome b5 + 2 H+ => 1-palmitoyl-2-α-linolenoyl-phosphatidylcholine + 2 H2O + 2 ferricytochrome b5 (EC 1.14.19.25; RXN-8361)
   no enzyme is linked to this step in the database

Genes (1): Phvul.006G040800

Identifier: PWY-762
Synonyms: fatty acid desaturation; polyunsaturated phospholipid biosynthesis
Pathway class: Phospholipid Biosynthesis
Evidence in the reference record: experimental
References: PMID 10677432

Summary (from the reference record of this pathway):
Fatty acids constitute a major component of plant membranes in the form of glycerolipids, mainly phosphoglycerolipids and glycosylglycerolipids. The majority of them have C16 or C18 carbon chains and are attached to the sn-1 and sn-2 positions of the glycerol backbone. In Arabidopsis, the major fatty acids are C16:0, C16:1, C16:2, C16:3, C18:1, C18:2, and C18:3. Unsaturated fatty acids are significant to membrane functions such as photosynthesis and cold tolerance. C16:3 and C18:3 together make up more than 90% of the fatty acid content of monogalactosyldiacylglycerol (MGDG), a major glycosylglycerolipid of leaf chloroplast membranes. C18:1 is desaturated from C18:0 in the form of stearoyl-ACP (oleate biosynthesis I (plants)) and is subsequently incorporated into glycerolipids. The rest of the unsaturated fatty acids, C16:1, C16:2, C16:3, C18:2 and C18:3, on the other hand, are desaturated from C16:0 or C18:1 after C16:0 and C18:1 are incorporated into glycerolipids. These latter desaturation processes are catalyzed by membrane-bound fatty acid desaturases, and occur in chloroplasts and ER. Fatty acid desaturation is best studied in Arabidopsis using desaturase mutants. The desaturation of phosphatidylglycerol occurs in the chloroplast, and the desaturation of phosphatidylcholine occurs in the ER. Note that desaturation occurs on both sn-1 and sn-2 acyl chains, and that the order of the desaturation steps on one chain versus the other is not known. Here, all the possible steps are presented.
